Glycolysis / Gluconeogenesis in Streptococcus chosunensis
Subsystem of 1433516.3 (emmamglass/ProbioticsAndWomensHealth), a genome-scale metabolic model of Streptococcus chosunensis. It holds 23 reactions and 35 genes.
The model file names no subsystems; reactions are grouped by the subsystem or pathway that their identifiers have in BiGG, VMH, KEGG or MetaCyc, so a group may be only a fragment of its pathway.
Gene identifiers with a prefix, such as sgw:D7D53_03910, appear to be sequence matches in KEGG and can belong to other species.

1. Phosphoglucomutase (rxn33867_c), EC 5.4.2.2, 5.4.2.5
   Glucose-1-phosphate <-> D-glucose-6-phosphate  (cytosol)
   Genes: sgw:D7D53_03910 or salx:SALLE_v1c03860

2. Glucose-6-Phosphate Isomerase (rxn34220_c), EC 5.1.3.15, 5.3.1.9
   D-glucose-6-phosphate <-> beta-D-Glucose 6-phosphate  (cytosol)
   Genes: std:SPPN_10515 or eri:EEI45_01100

3. Glucokinase (rxn33404_c), EC 2.7.1.1, 2.7.1.2
   beta-D-Glucose + ATP <-> beta-D-Glucose 6-phosphate + ADP + H+  (cytosol)
   Genes: fmo:C4N19_01680 or myl:C3E77_01360 or cbe:Cbei_4565 or upv:EJN92_03410 or sgw:D7D53_05565

4. Glucose-6-Phosphate Isomerase (rxn33486_c), EC 5.3.1.9
   beta-D-Glucose 6-phosphate <-> D-fructose-6-phosphate  (cytosol)
   Genes: std:SPPN_10515 or eri:EEI45_01100

5. Salicin 6-phosphate glucohydrolase (rxn03482_c), EC 3.2.1.86
   Salicin-6P + H2O <-> Saligenin + beta-D-Glucose 6-phosphate  (cytosol)
   Genes: sgw:D7D53_00150

6. Arbutin 6-phosphate glucohydrolase (rxn03481_c), EC 3.2.1.86
   Arbutin-6P + H2O <-> Quinol + beta-D-Glucose 6-phosphate  (cytosol)
   Genes: sgw:D7D53_00150

7. ATP:alpha-D-glucose 6-phosphotransferase (rxn38359_c), EC 2.7.1.1, 2.7.1.2
   ATP + ALPHA-D-GLUCOSE <-> ADP + 6-O-phosphonato-alpha-D-glucopyranose + H+  (cytosol)
   Genes: fmo:C4N19_01680 or myl:C3E77_01360 or cbe:Cbei_4565 or upv:EJN92_03410 or sgw:D7D53_05565

8. RXN-6182 (rxn38399_c), EC 5.3.1.9
   6-O-phosphonato-alpha-D-glucopyranose <-> 6-O-phosphonato-beta-D-fructofuranose  (cytosol)
   Genes: std:SPPN_10515 or eri:EEI45_01100

9. 6-phosphofructokinase (rxn38004_c), EC 2.7.1.11
   ATP + 6-O-phosphonato-beta-D-fructofuranose <-> 1,6-di-O-phosphonato-beta-D-fructofuranose + ADP + H+  (cytosol)
   Genes: sgw:D7D53_03500

10. 1,6-Diphosphofructose aldolase (rxn38097_c), EC 4.1.2.13
   1,6-di-O-phosphonato-beta-D-fructofuranose <-> Glycerone-phosphate + Glyceraldehyde3-phosphate  (cytosol)
   Genes: stv:V470_06985

11. Triosephosphate Isomerase (rxn33035_c), EC 5.3.1.1
   Glyceraldehyde3-phosphate <-> Glycerone-phosphate  (cytosol)
   Genes: sgw:D7D53_01530

12. 3-phosphoglyceraldehyde dehydrogenase (rxn38113_c), EC 1.2.1.12, 1.2.1.59
   NAD + Phosphate + Glyceraldehyde3-phosphate <-> NADH + H+ + 1,3-Bisphospho-D-glycerate  (cytosol)
   Genes: stv:V470_00925

13. 3-PGK (rxn38257_c), EC 2.7.2.3
   3-Phosphoglycerate + ATP <-> 1,3-Bisphospho-D-glycerate + ADP  (cytosol)
   Genes: spw:SPCG_0477 or dsd:GD606_04755

14. Aldose 1-epimerase (rxn34185_c), EC 5.1.3.3
   D-Glucose <-> beta-D-Glucose  (cytosol)
   Genes: strn:SNAG_0119 or ssv:SSU98_0443 or synp:Syn7502_02178

15. ALCOHOL-DEHYDROG-RXN (rxn38034_c), EC 1.1.1.1, 1.1.1.71
   Ethanol + NAD <-> Acetaldehyde + NADH + H+  (cytosol)
   Genes: sgw:D7D53_07830 or smb:smi_0231 or std:SPPN_10495

16. Enzyme N6-(Dihydrolipoyl)Lysine:Nad+ Oxidoreductase; Dihydrolipoyl Dehydrogenase (rxn31329_c), EC 1.8.1.4
   Dihydrolipoamide-E + NAD <-> Enzyme N6-(lipoyl)lysine + NADH + H+  (cytosol)
   Genes: strn:SNAG_0996

17. 2-Phospho-D-glycerate 2,3-phosphomutase (rxn35234_c), EC 5.4.2.1, 5.4.2.11, 5.4.2.12
   3-Phosphoglycerate <-> 2-Phospho-D-glycerate  (cytosol)
   Genes: vbc:C5Q97_16525 or cpas:Clopa_0482 or spn:SP_1655

18. 14-3-2-protein (rxn37953_c), EC 4.2.1.11
   2-Phospho-D-glycerate <-> H2O + Phosphoenolpyruvate  (cytosol)
   Genes: ski:D7D50_06510

19. ATP:pyruvate 2-O-phosphotransferase (rxn35242_c), EC 2.7.1.40
   ADP + Phosphoenolpyruvate + H+ <-> ATP + Pyruvate  (cytosol)
   Genes: sgw:D7D53_03505

20. pyruvate dehydrogenase E1 component alpha subunit (rxn31361_c), EC 1.2.4.1, 2.2.1.6, 4.1.1.1
   Pyruvate + TPP + H+ -> CO2 + 2-Hydroxyethyl-ThPP  (cytosol)
   Genes: sgo:SGO_1132 or smb:smi_1825 or sor:SOR_0987 or spn:SP_0446

21. 2-(alpha-Hydroxyethyl)thiamine diphosphate:lipoamide (rxn34254_c), EC 1.2.4.1
   Lipoamide + 2-Hydroxyethyl-ThPP <-> TPP + S-Acetyldihydrolipoamide  (cytosol)
   Genes: sgo:SGO_1132 or sor:SOR_0987

22. DIHYDLIPACETRANS-RXN (rxn38077_c), EC 2.3.1.12
   Acetyl-CoA + Dihydrolipoamide <-> CoA + S-Acetyldihydrolipoamide  (cytosol)
   Genes: hdn:Hden_0786 or sne:SPN23F10660

23. (S)-Lactate:NAD+ oxidoreductase (rxn34240_c), EC 1.1.1.27
   L-Lactate + NAD <-> NADH + Pyruvate + H+  (cytosol)
   Genes: spn:SP_1220